Organism: Tahibacter aquaticus. Proteins placed by automatic annotation (unreviewed entries).

Other members. Genes: DFR29_12332 (A0A4R6YL86)

Pathway: protein glycosylation (protein modification) in Tahibacter aquaticus.
